Organism: Mus musculus (translated from human by orthology)

Regulation collected from pathway and interaction resources:
- [this gene product] ([this gene product]) inhibits [this gene product] [BioGRID, HINT, HPRD, Lit-BM-17, SIGNOR; PMID 12121644, 11807090, 11912157, 18172500, 20880844, 17442268]
- Atm (Serine-protein kinase ATM) acts on [this gene product] [SPIKE; PMID 17525332]
- Aurka (Aurora kinase A) acts on [this gene product] [HPRD, PhosphoPoint; PMID 15793587]
- Brd4 acts on [this gene product] [HPRD, PhosphoPoint, SPIKE; PMID 16169070]
- Usp7 activates [this gene product] [BioGRID, SIGNOR; PMID 17442268]
- Signalling regulators without a cited paper, each activates [this gene product]: Akt1 [Wang]
- Phosphorylation at Ser231 by Mtor [PhosphoSite]
- Binding partners, no direction known: Eef1g [HPRD, SPIKE; PMID 16169070]; Gabbr1 [HPRD, SPIKE; PMID 16169070]; Itgae [HPRD, SPIKE; PMID 16169070]; Ube2d1 [HINT, HuRI, Lit-BM-17, SPIKE; PMID 11807090, 20388495, 22285184, 19549727]; Ube2d2 [HINT, HuRI, Lit-BM-17, SPIKE; PMID 11807090, 11912157, 19182791, 29643511, 19549727]; Ube2d3 [HINT, Lit-BM-17, SPIKE; PMID 11912157, 23268447, 19549727]; Ube2e3 [HuRI, SPIKE; PMID 19549727]; Ube2n [HINT, Lit-BM-17; PMID 23268447, 19549727]; Wdr47 [HPRD, SPIKE; PMID 16169070]

Target: Chfr
Identifier: Q810L3
Protein name: E3 ubiquitin-protein ligase CHFR